Phenylacetate degradation in Dethiobacter alkaliphilus AHT 1

Class: Aromatic compound metabolism. Proteins placed by automatic annotation (unreviewed entries).

Member: phenylacetate--CoA ligase (EC 6.2.1.30). Genes: DealDRAFT_0298 (C0GCT9), DealDRAFT_2599 (C0GJE0)
  2-phenylacetate + ATP + CoA = phenylacetyl-CoA + AMP + diphosphate [RHEA:20956]
